L-kynurenine degradation in Algoriphagus yeomjeoni

Class: Amino-acid degradation. Proteins placed by automatic annotation (unreviewed entries).

Sub-pathway: L-alanine and anthranilate from L-kynurenine
Step 1 of 1: kynureninase (EC 3.7.1.3). Genes: kynU (LV83_00259, A0A327PS70)
  L-kynurenine + H2O = anthranilate + L-alanine + H(+) [RHEA:16813]
  3-hydroxy-L-kynurenine + H2O = 3-hydroxyanthranilate + L-alanine + H(+) [RHEA:25143]
